RNA processing > pre-mRNA splicing > U2-type-intron-specific major spliceosome > U1 small nuclear ribonucleoprotein particle (snRNP)
Trochodendron aralioides, MapMan bin assignment (PLAZA 5.0)

Identifier: 16.2.1.1
Parent bin: RNA processing > pre-mRNA splicing > U2-type-intron-specific major spliceosome
Child terms with annotated genes: RNA processing > pre-mRNA splicing > U2-type-intron-specific major spliceosome > U1 small nuclear ribonucleoprotein particle (snRNP) > protein factor (U1-70K) (2); RNA processing > pre-mRNA splicing > U2-type-intron-specific major spliceosome > U1 small nuclear ribonucleoprotein particle (snRNP) > protein factor (U1A) (2); RNA processing > pre-mRNA splicing > U2-type-intron-specific major spliceosome > U1 small nuclear ribonucleoprotein particle (snRNP) > protein factor (U1C) (3); RNA processing > pre-mRNA splicing > U2-type-intron-specific major spliceosome > U1 small nuclear ribonucleoprotein particle (snRNP) > pre-mRNA splicing regulator (DDX5) (3); RNA processing > pre-mRNA splicing > U2-type-intron-specific major spliceosome > U1 small nuclear ribonucleoprotein particle (snRNP) > accessory protein activities (13)

RNA processing > pre-mRNA splicing > U2-type-intron-specific major spliceosome > U1 small nuclear ribonucleoprotein particle (snRNP) > protein factor (U1-70K) (2):
TAR376G1008, TAR628G1004

RNA processing > pre-mRNA splicing > U2-type-intron-specific major spliceosome > U1 small nuclear ribonucleoprotein particle (snRNP) > protein factor (U1A) (2):
TAR636G1694, TAR365G0875

RNA processing > pre-mRNA splicing > U2-type-intron-specific major spliceosome > U1 small nuclear ribonucleoprotein particle (snRNP) > protein factor (U1C) (3):
TAR636G2878, TAR362G1277, TAR365G0683

RNA processing > pre-mRNA splicing > U2-type-intron-specific major spliceosome > U1 small nuclear ribonucleoprotein particle (snRNP) > pre-mRNA splicing regulator (DDX5) (3):
- TAR622G1090
- TAR626G1429
- TAR629G0398

RNA processing > pre-mRNA splicing > U2-type-intron-specific major spliceosome > U1 small nuclear ribonucleoprotein particle (snRNP) > accessory protein activities (13):
- TAR625G1475
- TAR362G0304
- TAR629G1177
- TAR365G0294
- TAR626G0454
- TAR374G0653
- TAR381G0254
- TAR371G1124
- TAR375G0291
- TAR374G0217
- TAR633G1708
- TAR636G1664
- TAR622G0484
